Organism: Triticum dicoccoides

Inferred computationally, by protein orthology, from the curated rice pathway; names of forms and residue numbers follow that pathway's proteins.

Steps (the source gives no order):

1. 2-dehydro-3-deoxyphosphooctonate aldolase
Reaction: D-arabinose 5-phosphate + H2O + PEP → 3-deoxy-D-manno-octulosonate 8-P + Pi
Takes place in: cytosol
Catalyst: Homologues of 2-dehydro-3-deoxyphosphooctonate aldolase (LOC_OS12G10784.1), 3-deoxy-8-phosphooctulonate synthase activity (EC 2.5.1.55)
Where:
  D-arabinose 5-phosphate = aldehydo-D-arabinose 5-phosphate
  PEP = phosphonatoenolpyruvate
  3-deoxy-D-manno-octulosonate 8-P = 8-phospho-3-deoxy-D-manno-oct-2-ulosonic acid
  Homologues of 2-dehydro-3-deoxyphosphooctonate aldolase (LOC_OS12G10784.1) = any of TRIDC2AG000690, LOC119362339

2. 3-deoxy-manno-octulosonate cytidylyltransferase
Reaction: 3-deoxy-D-manno-octulosonate + CTP → CMP-3-deoxy-D-manno-octulosonate + PPi
Takes place in: cytosol
Catalyst: Homologues of 3-deoxy-manno-octulosonate cytidylyltransferase (LOC_OS05G48750.1), 3-deoxy-manno-octulosonate cytidylyltransferase activity (EC 2.7.7.38)
Where:
  3-deoxy-D-manno-octulosonate = keto-3-deoxy-D-manno-octulosonic acid
  CMP-3-deoxy-D-manno-octulosonate = CMP-3-deoxy-alpha-D-manno-octulosonic acid
  Homologues of 3-deoxy-manno-octulosonate cytidylyltransferase (LOC_OS05G48750.1) = any of TRIDC1AG057860, TRIDC1BG066660

Genes (4): LOC119362339, TRIDC1AG057860, TRIDC1BG066660, TRIDC2AG000690

Name of the pathway: CMP-KDO biosynthesis II (from D-arabinose 5-phosphate)
Plant Reactome R-TDI-1119532; GO: purine deoxyribonucleotide biosynthetic process (GO:0009153)

Parent pathway: Carbohydrate metabolism